Steroid degradation - Pseudomonas fragi
KEGG pathway pfz00984
Organism: Pseudomonas fragi (Prokaryotes > Bacteria > other Gammaproteobacteria > Pseudomonas)
Projected from a reference pathway through KEGG orthologs, so not all of it need apply to this organism.
Only part of this genome's gene assignments is listed here.
Class: Metabolism > Xenobiotics biodegradation and metabolism

[Reactions]
  Androstenedione => Androsta-1,4-diene-3,17-dione. Androstenedione + Acceptor <=> Androsta-1,4-diene-3,17-dione + Reduced acceptor (R09884, EC 1.3.99.4). Catalysed by 3-oxosteroid 1-dehydrogenase: AV641_10565.
  Androsta-1,4-diene-3,17-dione => 9alpha-Hydroxyandrosta-1,4-diene-3,17-dione. Androsta-1,4-diene-3,17-dione + 2 Reduced ferredoxin + 2 H+ + Oxygen <=> 9alpha-Hydroxyandrosta-1,4-diene-3,17-dione + 2 Oxidized ferredoxin + H2O (R09860, EC 1.14.15.30). Catalysed by 3-ketosteroid 9alpha-monooxygenase subunit A: AV641_09605.
  3-Hydroxy-9,10-secoandrosta-1,3,5(10)-triene-9,17-dione => 3,4-Dihydroxy-9,10-secoandrosta-1,3,5(10)-triene-9,17-dione. 3-Hydroxy-9,10-secoandrosta-1,3,5(10)-triene-9,17-dione + Reduced FMN + Oxygen <=> 3,4-Dihydroxy-9,10-secoandrosta-1,3,5(10)-triene-9,17-dione + FMN + H2O (R09819, EC 1.14.14.12). Catalysed by 3-hydroxy-9,10-secoandrosta-1,3,5(10)-triene-9,17-dione monooxygenase: AV641_10560.
  3,4-Dihydroxy-9,10-secoandrosta-1,3,5(10)-triene-9,17-dione => 3-Hydroxy-5,9,17-trioxo-4,5:9,10-disecoandrosta-1(10),2-dien-4-oate. 3,4-Dihydroxy-9,10-secoandrosta-1,3,5(10)-triene-9,17-dione + Oxygen <=> 3-Hydroxy-5,9,17-trioxo-4,5:9,10-disecoandrosta-1(10),2-dien-4-oate (R04597, EC 1.13.11.25). Catalysed by 3,4-dihydroxy-9,10-secoandrosta-1,3,5(10)-triene-9,17-dione 4,5-dioxygenase: AV641_10715.
  3-Hydroxy-5,9,17-trioxo-4,5:9,10-disecoandrosta-1(10),2-dien-4-oate => 3-[(3aS,4S,7aS)-7a-Methyl-1,5-dioxo-octahydro-1H-inden-4-yl]propanoate. 3-Hydroxy-5,9,17-trioxo-4,5:9,10-disecoandrosta-1(10),2-dien-4-oate + H2O <=> 3-[(3aS,4S,7aS)-7a-Methyl-1,5-dioxo-octahydro-1H-inden-4-yl]propanoate + (2Z,4Z)-2-Hydroxyhexa-2,4-dienoate (R09883, EC 3.7.1.17). Catalysed by 4,5:9,10-diseco-3-hydroxy-5,9,17-trioxoandrosta-1(10),2-diene-4-oate hydrolase: AV641_10660.
  3-[(3aS,4S,7aS)-7a-Methyl-1,5-dioxo-octahydro-1H-inden-4-yl]propanoate => 3-[(3aS,4S,7aS)-7a-Methyl-1,5-dioxo-octahydro-1H-inden-4-yl]propanoyl-CoA. ATP + 3-[(3aS,4S,7aS)-7a-Methyl-1,5-dioxo-octahydro-1H-inden-4-yl]propanoate + CoA <=> AMP + Diphosphate + 3-[(3aS,4S,7aS)-7a-Methyl-1,5-dioxo-octahydro-1H-inden-4-yl]propanoyl-CoA (R10769, EC 6.2.1.41). Catalysed by HIP---CoA ligase: AV641_10585.
  3-[(3aS,4S,7aS)-7a-Methyl-1,5-dioxo-octahydro-1H-inden-4-yl]propanoyl-CoA <=> 3-[(3aS,4S,5R,7aS)-5-Hydroxy-7a-methyl-1-oxooctahydro-1H-inden-4-yl]propanoyl-CoA (R13475, EC 1.1.-.-). Catalysed by hydroxylacyl dehydrogenase: AV641_09560.
  3-[(3aS,4S,5R,7aS)-5-Hydroxy-7a-methyl-1-oxooctahydro-1H-inden-4-yl]propanoyl-CoA => (2E)-3-[(3aS,4S,5R,7aS)-5-Hydroxy-7a-methyl-1-oxooctahydro-1H-inden-4-yl]prop-2-enoyl-CoA. 3-[(3aS,4S,5R,7aS)-5-Hydroxy-7a-methyl-1-oxooctahydro-1H-inden-4-yl]propanoyl-CoA + Acceptor <=> (2E)-3-[(3aS,4S,5R,7aS)-5-Hydroxy-7a-methyl-1-oxooctahydro-1H-inden-4-yl]prop-2-enoyl-CoA + Reduced acceptor (R13476, EC 1.3.99.-). Catalysed by 5OH-HIP-CoA dehydrogenase: AV641_09530.
  (2E)-3-[(3aS,4S,5R,7aS)-5-Hydroxy-7a-methyl-1-oxooctahydro-1H-inden-4-yl]prop-2-enoyl-CoA => 3-[(3aS,4S,5R,7aS)-5-Hydroxy-7a-methyl-1-oxooctahydro-1H-inden-4-yl]-3-hydroxypropanoyl-CoA. (2E)-3-[(3aS,4S,5R,7aS)-5-Hydroxy-7a-methyl-1-oxooctahydro-1H-inden-4-yl]prop-2-enoyl-CoA + H2O <=> 3-[(3aS,4S,5R,7aS)-5-Hydroxy-7a-methyl-1-oxooctahydro-1H-inden-4-yl]-3-hydroxypropanoyl-CoA (R13477, EC 4.2.1.-). Catalysed by enoyl-CoA hydratase: AV641_09565.
  3-[(3aS,4S,5R,7aS)-5-Hydroxy-7a-methyl-1-oxooctahydro-1H-inden-4-yl]-3-hydroxypropanoyl-CoA <=> 3-[(3aS,4S,5R,7aS)-5-Hydroxy-7a-methyl-1-oxooctahydro-1H-inden-4-yl]-3-oxopropanoyl-CoA (R13478). Catalysed by 3-hydroxyl acyl-CoA dehydrogenase: AV641_09555.
  3-[(3aS,4S,5R,7aS)-5-Hydroxy-7a-methyl-1-oxooctahydro-1H-inden-4-yl]-3-oxopropanoyl-CoA => Acetyl-CoA + (3aS,4S,5R,7aS)-5-Hydroxy-7a-methyl-1-oxooctahydro-1H-indene-4-carboxyl-CoA. 3-[(3aS,4S,5R,7aS)-5-Hydroxy-7a-methyl-1-oxooctahydro-1H-inden-4-yl]-3-oxopropanoyl-CoA + CoA <=> (3aS,4S,5R,7aS)-5-Hydroxy-7a-methyl-1-oxooctahydro-1H-indene-4-carboxyl-CoA + Acetyl-CoA (R13479, EC 2.3.1.16). Catalysed by acetyl-CoA acyltransferase: fadA (AV641_07035).
  (3aS,4S,5R,7aS)-5-Hydroxy-7a-methyl-1-oxooctahydro-1H-indene-4-carboxyl-CoA <=> (7aS)-7a-Methyl-1,5-dioxo-2,3,5,6,7,7a-hexahydro-1H-indene-4-carboxyl-CoA (R13480). Catalysed by hydroxylacyl dehydrogenase: AV641_09560.
  (7aS)-7a-Methyl-1,5-dioxo-2,3,5,6,7,7a-hexahydro-1H-indene-4-carboxyl-CoA => (3R)-2-(2-carboxyethyl)-3-methyl-6-oxocyclohex-1-ene-1-carboxyl-CoA. (7aS)-7a-Methyl-1,5-dioxo-2,3,5,6,7,7a-hexahydro-1H-indene-4-carboxyl-CoA + H2O <=> (3R)-2-(2-carboxyethyl)-3-methyl-6-oxocyclohex-1-ene-1-carboxyl-CoA (R13481, EC 4.1.-.-). Catalysed by HIEC-CoA hydrolase: AV641_09535.
  (3R)-2-(2-carboxyethyl)-3-methyl-6-oxocyclohex-1-ene-1-carboxyl-CoA => 9-Carboxy-6-methyl-3,7-dioxononanoyl-CoA. (3R)-2-(2-carboxyethyl)-3-methyl-6-oxocyclohex-1-ene-1-carboxyl-CoA + H2O <=> 9-Carboxy-6-methyl-3,7-dioxononanoyl-CoA (R13482, EC 4.1.-.-). Catalysed by COCHEA-CoA hydrolase alpha subunit: AV641_10720.
  9-Carboxy-6-methyl-3,7-dioxononanoyl-CoA => Acetyl-CoA + 7-Carboxy-4-methyl-5-oxoheptanoyl-CoA. 9-Carboxy-6-methyl-3,7-dioxononanoyl-CoA + CoA <=> 7-Carboxy-4-methyl-5-oxoheptanoyl-CoA + Acetyl-CoA (R13483, EC 2.3.1.16). Catalysed by acetyl-CoA acyltransferase: fadA.
  7-Carboxy-4-methyl-5-oxoheptanoyl-CoA => (2E)-7-Carboxy-4-methyl-5-oxohept-2-enoyl-CoA. 7-Carboxy-4-methyl-5-oxoheptanoyl-CoA + Acceptor <=> (2E)-7-Carboxy-4-methyl-5-oxohept-2-enoyl-CoA + Reduced acceptor (R13484, EC 1.3.99.-). Catalysed by acyl-CoA dehydrogenase: AV641_09540.
  (25S)-3-Oxocholest-4-en-26-oyl-CoA => 3-Oxocholest-4,24-dien-26-oyl-CoA. (25S)-3-Oxocholest-4-en-26-oyl-CoA + Acceptor <=> 3-Oxocholest-4,24-dien-26-oyl-CoA + Reduced acceptor (R13463, EC 1.3.99.-). Catalysed by 3-oxocholest-4-en-26-oyl-CoA dehydrogenase beta subunit: AV641_10610.
  Testosterone => Androstenedione. Testosterone + NAD+ <=> Androstenedione + NADH + H+ (R01836, EC 1.1.1.51). Catalysed by 3(or 17)beta-hydroxysteroid dehydrogenase: AV641_10575.
  Testosterone => Androstenedione. Testosterone + NADP+ <=> Androstenedione + NADPH + H+ (R01838, EC 1.1.1.51). Catalysed by 3(or 17)beta-hydroxysteroid dehydrogenase: AV641_10575.
  2-Hydroxy-cis-hex-2,4-dienoate => 4-Hydroxy-2-oxohexanoic acid. 2-Hydroxy-cis-hex-2,4-dienoate + H2O <=> 4-Hydroxy-2-oxohexanoic acid (R05864, EC 4.2.1.132). Catalysed by 2-oxopent-4-enoate/cis-2-oxohex-4-enoate hydratase: AV641_10535.
  4-Hydroxy-2-oxohexanoic acid => Pyruvate + Propanal. Propanal + Pyruvate <=> 4-Hydroxy-2-oxohexanoic acid (R05298, EC 4.1.3.43). Catalysed by 4-hydroxy-2-oxovalerate/4-hydroxy-2-oxohexanoate aldolase: AV641_10525.
  Propanal <=> Propanoyl-CoA. Propanal + NAD+ + CoA <=> Propanoyl-CoA + NADH + H+ (R09097, EC 1.2.1.87). Catalysed by acetaldehyde/propanal dehydrogenase: AV641_10530.
  Epiandrosterone => 5alpha-Androstane-3,17-dione. Epiandrosterone + NAD+ <=> 5alpha-Androstane-3,17-dione + NADH + H+ (R09956, EC 1.1.1.51). Catalysed by 3(or 17)beta-hydroxysteroid dehydrogenase: AV641_10575.
  5alpha-Androstane-3,17-dione => Androstenedione. 5alpha-Androstane-3,17-dione + Acceptor <=> Androstenedione + Reduced acceptor (R01834, EC 1.3.99.5). Catalysed by 3-oxo-5alpha-steroid 4-dehydrogenase: AV641_10570.
  Dehydroepiandrosterone => 5-Androstene-3,17-dione. Dehydroepiandrosterone + NAD+ <=> 5-Androstene-3,17-dione + NADH + H+ (R09957, EC 1.1.1.51). Catalysed by 3(or 17)beta-hydroxysteroid dehydrogenase: AV641_10575.
  3,24-Dioxocholest-4-en-26-oyl-CoA => Propanoyl-CoA + 3-Oxochol-4-en-24-oyl-CoA. 3,24-Dioxocholest-4-en-26-oyl-CoA + CoA <=> 3-Oxochol-4-en-24-oyl-CoA + Propanoyl-CoA (R13467, EC 2.3.1.16). Catalysed by acetyl-CoA acyltransferase: fadA.
  3,22-Dioxochol-4-en-24-oyl-CoA => Acetyl-CoA + 3-Oxopregnene-20-carboxyl-CoA. 3,22-Dioxochol-4-en-24-oyl-CoA + CoA <=> 3-Oxopregnene-20-carboxyl-CoA + Acetyl-CoA (R13471, EC 2.3.1.16). Catalysed by acetyl-CoA acyltransferase: fadA.
  3-Oxo-4,17-pregnadiene-20-carboxyl-CoA => 17-Hydroxy-3-oxo-4-pregnene-20-carboxyl-CoA. 3-Oxo-4,17-pregnadiene-20-carboxyl-CoA + H2O <=> 17-Hydroxy-3-oxo-4-pregnene-20-carboxyl-CoA (R13473, EC 4.2.1.-). Catalysed by 3-oxo-4,17-pregnadiene-20-carboxyl-CoA hydratase alpha subunit: AV641_10605; 3-oxo-4,17-pregnadiene-20-carboxyl-CoA hydratase beta subunit: AV641_10615.
  17-Hydroxy-3-oxo-4-pregnene-20-carboxyl-CoA => Propanoyl-CoA + Androstenedione. 17-Hydroxy-3-oxo-4-pregnene-20-carboxyl-CoA <=> Androstenedione + Propanoyl-CoA (R13474, EC 4.1.3.-). Catalysed by 17-hydroxy-3-oxo-4-pregnene-20-carboxyl-CoA lyase: AV641_10620.
